One subsystem of EMBL GEMs Micromonospora coxensis DSM 45161, a genome-scale metabolic model of Micromonospora coxensis DSM 45161: 3 reactions and 3 genes.
The model file names no subsystems; reactions are grouped by the subsystem or pathway that their identifiers have in BiGG, VMH, KEGG or MetaCyc, so a group may be only a fragment of its pathway.

1. Beta-glucosidase, EC 3.2.1.74
   H2O + Cellobiose -> 2 D-Glucose  (cytosol)
   Genes: WP_088977247.1

2. Alpha glucosidase, EC 3.2.1.20
   H2O + Maltose -> 2 D-Glucose  (cytosol)
   Genes: WP_088975743.1

3. Maltose phosphorylase, EC 2.4.1.8
   Maltose + Phosphate -> D-Glucose + Beta D Glucose 1 phosphate  (cytosol)
   Genes: WP_088977160.1

Subsystem: Starch and sucrose metabolism